(S)-allantoin degradation in Mycolicibacterium chlorophenolicum

Class: Nitrogen metabolism. Proteins placed by automatic annotation (unreviewed entries).

Sub-pathway: (S)-ureidoglycolate from allantoate (aminidohydrolase route)
Step 1 of 1: allantoicase (EC 3.5.3.4). Genes: alc_2 (MCHLDSM_04087, A0A0J6VR29), alc_1 (MCHLDSM_02558, A0A0J6WAF5)
  allantoate + H2O = (S)-ureidoglycolate + urea [RHEA:11016]
